One subsystem of AGORA2 Bacteroides thetaiotaomicron VPI 5482, a genome-scale metabolic model of Bacteroides thetaiotaomicron VPI 5482, version 2.01: 19 reactions and 23 genes.

1. Deoxyribokinase, EC 2.7.1.15
   ATP + 2-deoxy-D-ribose -> 2-deoxy-D-ribose 5-phosphate(2-) + ADP + H+  (cytosol)
   Genes: 6666666.58896.peg.3819 or 6666666.58896.peg.2990 or 6666666.58896.peg.2995 or 6666666.58896.peg.2994

2. 2-Deoxy-D-ribose-5-phosphate acetaldehyde-lyase, EC 4.1.2.4
   2-deoxy-D-ribose 5-phosphate(2-) <-> Acetaldehyde + Glyceraldehyde 3-phosphate  (cytosol)
   Genes: 6666666.58896.peg.3489 or 6666666.58896.peg.4717

3. Transaldolase, EC 2.2.1.2
   Glyceraldehyde 3-phosphate + Sedoheptulose 7-phosphate <-> D-Erythrose 4-phosphate + D-Fructose 6-phosphate  (cytosol)
   Genes: 226186.12.1699_41.peg

4. Sedoheptulose 1,7-bisphosphate D-glyceraldehyde-3-phosphate-lyase, EC 4.1.2.13
   Sedoheptulose 1,7-bisphosphate <-> Dihydroxyacetone phosphate + D-Erythrose 4-phosphate  (cytosol)
   Genes: 6666666.58896.peg.1803 or (6666666.58896.peg.1166 or 6666666.58896.peg.1770)

5. Transketolase, EC 2.2.1.1
   D-Erythrose 4-phosphate + D-xylulose 5-phosphate(2-) <-> D-Fructose 6-phosphate + Glyceraldehyde 3-phosphate  (cytosol)
   Genes: 226186.12.346_42.peg

6. Transketolase, EC 2.2.1.1
   alpha-D-Ribose 5-phosphate + D-xylulose 5-phosphate(2-) <-> Glyceraldehyde 3-phosphate + Sedoheptulose 7-phosphate  (cytosol)
   Genes: 226186.12.346_42.peg

7. ATPSedoheptulose 7-phosphate 1-phosphotransferase, EC 2.7.1.11
   ATP + Sedoheptulose 7-phosphate -> ADP + H+ + Sedoheptulose 1,7-bisphosphate  (cytosol)
   Genes: 6666666.58896.peg.2215 or 6666666.58896.peg.1162 or 6666666.58896.peg.3587

8. 2-dehydro-3-deoxy-phosphogluconate aldolase, EC 4.1.2.14
   2-Dehydro-3-deoxy-D-gluconate 6-phosphate -> Glyceraldehyde 3-phosphate + Pyruvate  (cytosol)

9. beta-D-Glucose-6-phosphateNADP+ 1-oxoreductase, EC 1.1.1.49
   beta-D-glucose 6-phosphate + NADP+ <-> 6-phospho-D-glucono-1,5-lactone + H+ + NADPH  (cytosol)
   Genes: 226186.12.1246_46.peg

10. 6-Phosphogluconolactonase, EC 3.1.1.31
   6-phospho-D-glucono-1,5-lactone + H2O -> 6-Phospho-D-gluconate + H+  (cytosol)
   Genes: 226186.12.1245_31.peg

11. Phosphogluconate Dehydrogenase, EC 1.1.1.351, 1.1.1.44
   6-Phospho-D-gluconate + NADP+ -> CO2 + NADPH + D-ribulose 5-phosphate(2-)  (cytosol)
   Genes: 226186.12.1248_18.peg

12. Ribulose 5-Phosphate 3-Epimerase, EC 5.1.3.1
   D-ribulose 5-phosphate(2-) <-> D-xylulose 5-phosphate(2-)  (cytosol)
   Genes: 6666666.58896.peg.4203

13. Ribose-5-Phosphate Isomerase, EC 5.3.1.6
   alpha-D-Ribose 5-phosphate <-> D-ribulose 5-phosphate(2-)  (cytosol)
   Genes: 226186.12.345_40.peg

14. glucose 6-phosphate dehydrogenase
   D-Glucose 6-phosphate + NADP+ -> 6-phospho-D-glucono-1,5-lactone + H+ + NADPH  (cytosol)
   Genes: 226186.12.1246_46.peg

15. Ribokinase, EC 2.7.1.15
   ATP + D-ribose -> ADP + H+ + alpha-D-Ribose 5-phosphate  (cytosol)
   Genes: 6666666.58896.peg.3819 or 6666666.58896.peg.2990 or 6666666.58896.peg.2995 or 6666666.58896.peg.2994

16. Phosphoribosylpyrophosphate Synthetase, EC 2.7.6.1
   ATP + alpha-D-Ribose 5-phosphate <-> AMP + H+ + 5-Phospho-alpha-D-ribose 1-diphosphate  (cytosol)
   Genes: 6666666.58896.peg.789

17. D-Ribulokinase, EC 2.7.1.47
   ATP + D-ribulose -> ADP + H+ + D-ribulose 5-phosphate(2-)  (cytosol)
   Genes: 6666666.58896.peg.371

18. L-ribulokinase (L-ribulose), EC 2.7.1.16
   ATP + L-Ribulose -> ADP + H+ + L-Ribulose 5-phosphate  (cytosol)
   Genes: 6666666.58896.peg.371

19. Xylulokinase, EC 2.7.1.17
   ATP + D-xylulose -> ADP + H+ + D-xylulose 5-phosphate(2-)  (cytosol)
   Genes: 6666666.58896.peg.4715 or 6666666.58896.peg.838

Genes: 6666666.58896.peg.3819, 6666666.58896.peg.2990, 6666666.58896.peg.2995, 6666666.58896.peg.2994, 6666666.58896.peg.3489, 6666666.58896.peg.4717, 6666666.58896.peg.1803, 6666666.58896.peg.1166, 6666666.58896.peg.1770, 226186.12.1246_46.peg, 226186.12.1248_18.peg, 6666666.58896.peg.2215, 6666666.58896.peg.1162, 6666666.58896.peg.3587, 226186.12.1245_31.peg, 6666666.58896.peg.789, 6666666.58896.peg.371, 6666666.58896.peg.4203, 226186.12.345_40.peg, 226186.12.1699_41.peg, 226186.12.346_42.peg, 6666666.58896.peg.4715, 6666666.58896.peg.838

Subsystem: Pentose phosphate pathway